A KEGG organism pathway
Organism: Acanthopagrus latus (yellowfin seabream) (Eukaryotes > Animals > Fishes > other Teleostei)
The steps and any description are KEGG's general ones. This genome's genes are matched to them by orthology.

[Reaction sequence 1]
(1) Pyruvate + Thiamin diphosphate => 2-(alpha-Hydroxyethyl)thiamine diphosphate. Pyruvate + Thiamin diphosphate <=> 2-(alpha-Hydroxyethyl)thiamine diphosphate + CO2 (R00014, EC 1.2.4.1). Catalysed by pyruvate dehydrogenase E1 component subunit alpha: 119009088, pdha1a (119031169); pyruvate dehydrogenase E1 component subunit beta: pdhb (119020379).
(2) 2-(alpha-Hydroxyethyl)thiamine diphosphate + Enzyme N6-(lipoyl)lysine <=> [Dihydrolipoyllysine-residue acetyltransferase] S-acetyldihydrolipoyllysine + Thiamin diphosphate (R03270, EC 1.2.4.1). Catalysed by pyruvate dehydrogenase E1 component subunit alpha: 119009088, pdha1a; pyruvate dehydrogenase E1 component subunit beta: pdhb.
(3) [Dihydrolipoyllysine-residue acetyltransferase] S-acetyldihydrolipoyllysine <=> Acetyl-CoA + Enzyme N6-(dihydrolipoyl)lysine. Acetyl-CoA + Enzyme N6-(dihydrolipoyl)lysine <=> CoA + [Dihydrolipoyllysine-residue acetyltransferase] S-acetyldihydrolipoyllysine (R02569, EC 2.3.1.12). Catalysed by pyruvate dehydrogenase E2 component (dihydrolipoyllysine-residue acetyltransferase): dlat (119031924).
- Alternative to steps 1-3: Pyruvate => Acetyl-CoA. Pyruvate + CoA + NAD+ <=> Acetyl-CoA + CO2 + NADH + H+ (R00209, EC 1.2.1.104). Catalysed by pyruvate dehydrogenase E1 component subunit alpha: 119009088, pdha1a; pyruvate dehydrogenase E1 component subunit beta: pdhb; dihydrolipoyl dehydrogenase: dldh (119025099); pyruvate dehydrogenase E2 component (dihydrolipoyllysine-residue acetyltransferase): dlat.
(4) Enzyme N6-(dihydrolipoyl)lysine <=> Enzyme N6-(lipoyl)lysine. Enzyme N6-(dihydrolipoyl)lysine + NAD+ <=> Enzyme N6-(lipoyl)lysine + NADH + H+ (R07618, EC 1.8.1.4). Catalysed by dihydrolipoyl dehydrogenase: dldh.

[Further reactions]
- (S)-Malate <=> Pyruvate + CO2. (S)-Malate + NADP+ <=> Pyruvate + CO2 + NADPH + H+ (R00216, EC 1.1.1.40). Catalysed by malate dehydrogenase (oxaloacetate-decarboxylating)(NADP+): me1 (119006590), me3 (119026185).
- Oxaloacetate <=> (S)-Malate. (S)-Malate + NAD+ <=> Oxaloacetate + NADH + H+ (R00342, EC 1.1.1.37). Catalysed by malate dehydrogenase: 119022614, mdh1ab (119033547); malate dehydrogenase: mdh2 (119005751).
- Phosphoenolpyruvate => Pyruvate. ATP + Pyruvate <=> ADP + Phosphoenolpyruvate (R00200, EC 2.7.1.40). Catalysed by pyruvate kinase: pklr (119006069), pkma (119017700), 119023679.
- Acetyl phosphate => Acetate. Acetyl phosphate + H2O <=> Acetate + Orthophosphate (R00317, EC 3.6.1.7). Catalysed by acylphosphatase: acyp1 (119004347), 119027987, 119033301.
- Acetate <=> Acetyl adenylate. ATP + Acetate <=> Diphosphate + Acetyl adenylate (R00316, EC 6.2.1.1). Catalysed by acetyl-CoA synthetase: acss2l (119011868), 119012174, acss2 (119022910), acss1 (119033014).
- Acetyl adenylate <=> Acetyl-CoA. Acetyl adenylate + CoA <=> AMP + Acetyl-CoA (R00236, EC 6.2.1.1). Catalysed by acetyl-CoA synthetase: acss2l, 119012174, acss2, acss1.
- Acetyl-CoA => Acetoacetyl-CoA. 2 Acetyl-CoA <=> CoA + Acetoacetyl-CoA (R00238, EC 2.3.1.9). Catalysed by acetyl-CoA C-acetyltransferase: acat2 (119012703), acat1 (119031232).
- (S)-Malate <=> Pyruvate. (S)-Malate + NAD+ <=> Pyruvate + CO2 + NADH + H+ (R00214, EC 1.1.1.38). Catalysed by malate dehydrogenase (oxaloacetate-decarboxylating): me2 (119019645).
- Pyruvate => Oxaloacetate. ATP + Pyruvate + HCO3- <=> ADP + Orthophosphate + Oxaloacetate (R00344, EC 6.4.1.1). Catalysed by pyruvate carboxylase: 119027839.
- Acetyl-CoA => Malonyl-CoA. ATP + Acetyl-CoA + HCO3- <=> ADP + Orthophosphate + Malonyl-CoA (R00742, EC 6.4.1.2). Catalysed by acetyl-CoA carboxylase / biotin carboxylase 2: acacb (119019207); acetyl-CoA carboxylase / biotin carboxylase 1: acaca (119031084).
- (R)-Lactate => Pyruvate. (R)-Lactate + 2 Ferricytochrome c <=> Pyruvate + 2 Ferrocytochrome c + 2 H+ (R00197, EC 1.1.2.4). Catalysed by D-lactate dehydrogenase (cytochrome): ldhd (119024350).
- Phosphoenolpyruvate => Pyruvate. Nucleoside triphosphate + Pyruvate <=> NDP + Phosphoenolpyruvate (R02320, EC 2.7.1.40). Catalysed by pyruvate kinase: pklr, pkma, 119023679.
- Oxaloacetate <=> Phosphoenolpyruvate. GTP + Oxaloacetate <=> GDP + Phosphoenolpyruvate + CO2 (R00431, EC 4.1.1.32). Catalysed by phosphoenolpyruvate carboxykinase (GTP): pck2 (119009152), pck1 (119021905).
- Oxaloacetate <=> Phosphoenolpyruvate. ITP + Oxaloacetate <=> IDP + Phosphoenolpyruvate + CO2 (R00726, EC 4.1.1.32). Catalysed by phosphoenolpyruvate carboxykinase (GTP): pck2, pck1.
- (S)-Malate <=> Fumarate. (S)-Malate <=> Fumarate + H2O (R01082, EC 4.2.1.2). Catalysed by fumarate hydratase, class II: fh (119028989).
- (S)-Lactate <=> Pyruvate. (S)-Lactate + NAD+ <=> Pyruvate + NADH + H+ (R00703, EC 1.1.1.27). Catalysed by L-lactate dehydrogenase: ldhbb (119023802), ldha (119023982), ldhba (119032456).
- Ethanol <=> Acetaldehyde. Ethanol + NADP+ <=> Acetaldehyde + NADPH + H+ (R00746, EC 1.1.1.2). Catalysed by alcohol dehydrogenase (NADP+): akr1a1a (119019581), akr1a1b (119028837).
- Acetaldehyde <=> Acetate. Acetaldehyde + NAD+ + H2O <=> Acetate + NADH + H+ (R00710, EC 1.2.1.3). Catalysed by aldehyde dehydrogenase (NAD+): 119006796, 119011577, aldh16a1 (119013508), 119030206, aldh3a2b (119031467); aldehyde dehydrogenase family 9 member A1: aldh9a1b (119011614), aldh9a1a.1 (119029163); aldehyde dehydrogenase family 7 member A1: aldh7a1 (119028977).
- Ethanol <=> Acetaldehyde. Ethanol + NAD+ <=> Acetaldehyde + NADH + H+ (R00754, EC 1.1.1.1). Catalysed by S-(hydroxymethyl)glutathione dehydrogenase / alcohol dehydrogenase: 119007446, 119007447, 119034249, 119034250, 119034251.
- (R)-S-Lactoylglutathione => (R)-Lactate. (R)-S-Lactoylglutathione + H2O <=> Glutathione + (R)-Lactate (R01736, EC 3.1.2.6). Catalysed by hydroxyacylglutathione hydrolase: 119014088.
- (R)-Lactaldehyde <=> Methylglyoxal. (R)-Lactaldehyde + NAD+ <=> Methylglyoxal + NADH + H+ (R02527, EC 1.1.1.79). Catalysed by glyoxylate/hydroxypyruvate reductase: grhpra (119007120), grhprb (119023073).
- (R)-S-Lactoylglutathione <=> Methylglyoxal. (R)-S-Lactoylglutathione <=> Glutathione + Methylglyoxal (R02530, EC 4.4.1.5). Catalysed by lactoylglutathione lyase: 119013051, glo1 (119018777).

[Compounds on the reference map, across all species]
Pyruvate; Acetyl-CoA; Acetate; Oxaloacetate; Succinate; Formate; Thiamin diphosphate; Phosphoenolpyruvate; Malonyl-CoA; Acetaldehyde; Fumarate; (S)-Malate; (S)-Lactate; Acetyl phosphate; (R)-Lactate; Acetoacetyl-CoA; (S)-Lactaldehyde; Ethanol; Methylglyoxal; (R)-Lactaldehyde; (R)-2-Hydroxybutane-1,2,4-tricarboxylate; (R)-2-Ethylmalate; alpha-Isopropylmalate; Acetylenedicarboxylate; (R)-S-Lactoylglutathione; 2-Hydroxyethylenedicarboxylate; 2-(alpha-Hydroxyethyl)thiamine diphosphate; Acetyl adenylate; 2-Propylmalate; Enzyme N6-(lipoyl)lysine; Enzyme N6-(dihydrolipoyl)lysine; [Dihydrolipoyllysine-residue acetyltransferase] S-acetyldihydrolipoyllysine

The pathway described above: Pyruvate metabolism - Acanthopagrus latus (yellowfin seabream)
KEGG pathway alat00620
Class: Metabolism > Carbohydrate metabolism

[Modules complete in this genome]
- Pyruvate oxidation, pyruvate => acetyl-CoA (M00307)

[Related pathways]
- Glycolysis / Gluconeogenesis; Citrate cycle (TCA cycle); Fatty acid biosynthesis; Alanine, aspartate and glutamate metabolism; Glycine, serine and threonine metabolism; Valine, leucine and isoleucine biosynthesis; Glyoxylate and dicarboxylate metabolism; Propanoate metabolism; Butanoate metabolism; Nicotinate and nicotinamide metabolism
